One subsystem of Gut microbiome atlas model msp_0443, a genome-scale metabolic model of unclassified Parabacteroides (metagenomic species pangenome msp_0443): 4 reactions.
The model file names no subsystems; reactions are grouped by the subsystem or pathway that their identifiers have in BiGG, VMH, KEGG or MetaCyc, so a group may be only a fragment of its pathway.

- Phosphate + Acetyl-CoA + H+ ⇌ CoA + Acetylphosphate in the cytosol. Acetyl-CoA:orthophosphate acetyltransferase (EC 2.3.1.8), no gene assigned.
- ADP + Acetylphosphate → ATP + Acetate + H+ in the cytosol. ATP:acetate phosphotransferase (EC 2.7.2.1, 2.7.2.15), no gene assigned.
- H+ + L-Cysteate → CO2 + Taurine in the cytosol. 3-Sulfoalanine carboxy-lyase (EC 4.1.1.15, 4.1.1.29), no gene assigned.
- H+ + 3-Sulfinoalanine → CO2 + Hypotaurine in the cytosol. 3-Sulfino-L-alanine carboxy-lyase (EC 4.1.1.15, 4.1.1.29), no gene assigned.

Subsystem: Taurine and hypotaurine metabolism